A KEGG organism pathway
Organism: Candidatus Nitrohelix vancouverensis (Prokaryotes > Bacteria > Nitrospinota > Nitrohelix)
Derived from the reference map by orthology, which does not show that the pathway is active here.
Only part of this genome's gene assignments is listed here.

[Reaction sequence 1]
1. Pyruvate => (S)-2-Acetolactate. (S)-2-Acetolactate + CO2 <=> 2 Pyruvate (R00226, EC 2.2.1.6). Catalysed by acetolactate synthase I/III small subunit: ilvN (G3M78_12350).
2. (S)-2-Acetolactate <=> 3-Hydroxy-3-methyl-2-oxobutanoic acid (R05071, EC 1.1.1.86). Catalysed by ketol-acid reductoisomerase: ilvC (G3M78_12355).
3. 3-Hydroxy-3-methyl-2-oxobutanoic acid <=> (R)-2,3-Dihydroxy-3-methylbutanoate. (R)-2,3-Dihydroxy-3-methylbutanoate + NADP+ <=> 3-Hydroxy-3-methyl-2-oxobutanoic acid + NADPH + H+ (R04440, EC 1.1.1.86). Catalysed by ketol-acid reductoisomerase: ilvC.
* Alternative to steps 2-3: (S)-2-Acetolactate => (R)-2,3-Dihydroxy-3-methylbutanoate. (R)-2,3-Dihydroxy-3-methylbutanoate + NADP+ <=> (S)-2-Acetolactate + NADPH + H+ (R04439, EC 1.1.1.86). Catalysed by ketol-acid reductoisomerase: ilvC.
4. (R)-2,3-Dihydroxy-3-methylbutanoate => 3-Methyl-2-oxobutanoic acid. (R)-2,3-Dihydroxy-3-methylbutanoate <=> 3-Methyl-2-oxobutanoic acid + H2O (R04441, EC 4.2.1.9). Catalysed by dihydroxy-acid dehydratase: ilvD (G3M78_13090).
5. 3-Methyl-2-oxobutanoic acid => L-Valine. L-Valine + 2-Oxoglutarate <=> 3-Methyl-2-oxobutanoic acid + L-Glutamate (R01214, EC 2.6.1.42). Catalysed by branched-chain amino acid aminotransferase: G3M78_11025.
6. New starting compound: 2-Oxobutanoate => (S)-2-Aceto-2-hydroxybutanoate. Pyruvate + 2-Oxobutanoate <=> (S)-2-Aceto-2-hydroxybutanoate + CO2 (R08648, EC 2.2.1.6). Catalysed by acetolactate synthase I/III small subunit: ilvN.
7. (S)-2-Aceto-2-hydroxybutanoate <=> (R)-3-Hydroxy-3-methyl-2-oxopentanoate (R05069, EC 1.1.1.86). Catalysed by ketol-acid reductoisomerase: ilvC.
8. (R)-3-Hydroxy-3-methyl-2-oxopentanoate <=> (R)-2,3-Dihydroxy-3-methylpentanoate. (R)-2,3-Dihydroxy-3-methylpentanoate + NADP+ <=> (R)-3-Hydroxy-3-methyl-2-oxopentanoate + NADPH + H+ (R05068, EC 1.1.1.86). Catalysed by ketol-acid reductoisomerase: ilvC.
9. (R)-2,3-Dihydroxy-3-methylpentanoate => (S)-3-Methyl-2-oxopentanoic acid. (R)-2,3-Dihydroxy-3-methylpentanoate <=> (S)-3-Methyl-2-oxopentanoic acid + H2O (R05070, EC 4.2.1.9). Catalysed by dihydroxy-acid dehydratase: ilvD.
10. (S)-3-Methyl-2-oxopentanoic acid => L-Isoleucine. L-Isoleucine + 2-Oxoglutarate <=> (S)-3-Methyl-2-oxopentanoic acid + L-Glutamate (R02199, EC 2.6.1.42). Catalysed by branched-chain amino acid aminotransferase: G3M78_11025.

[Reaction sequence 2 (genes listed for only part of it)]
1. 3-Methyl-2-oxobutanoic acid + Acetyl-CoA => alpha-Isopropylmalate. alpha-Isopropylmalate + CoA <=> Acetyl-CoA + 3-Methyl-2-oxobutanoic acid + H2O (R01213, EC 2.3.3.13). Catalysed by 2-isopropylmalate synthase: G3M78_00290, G3M78_12815.
2. alpha-Isopropylmalate <=> (2R,3S)-3-Isopropylmalate. Reaction R03968 then R04001.
3. (2R,3S)-3-Isopropylmalate => 4-Methyl-2-oxopentanoate. (2R,3S)-3-Isopropylmalate + NAD+ <=> (2S)-2-Isopropyl-3-oxosuccinate + NADH + H+ (R04426, EC 1.1.1.85). Catalysed by 3-isopropylmalate dehydrogenase: leuB (G3M78_10595). Then: 4-Methyl-2-oxopentanoate + CO2 <=> (2S)-2-Isopropyl-3-oxosuccinate (R01652). Non-enzymatic.

[Further reactions]
* D-erythro-3-Methylmalate => 2-Oxobutanoate. 2-Oxobutanoate + CO2 + NADH + H+ <=> D-erythro-3-Methylmalate + NAD+ (R00994, EC 1.1.1.85). Catalysed by 3-isopropylmalate dehydrogenase: leuB.
* L-Leucine <=> 4-Methyl-2-oxopentanoate. L-Leucine + 2-Oxoglutarate <=> 4-Methyl-2-oxopentanoate + L-Glutamate (R01090, EC 2.6.1.42). Catalysed by branched-chain amino acid aminotransferase: G3M78_11025.

The pathway described above: Valine, leucine and isoleucine biosynthesis - Candidatus Nitrohelix vancouverensis
KEGG pathway nva00290
Class: Metabolism > Amino acid metabolism

[Modules complete in this genome]
* Valine/isoleucine biosynthesis, pyruvate => valine / 2-oxobutanoate => isoleucine (M00019)
* Leucine biosynthesis, 2-oxoisovalerate => 2-oxoisocaproate (M00432)
